One subsystem of 2795733.3 (emmamglass/ProbioticsAndWomensHealth), a genome-scale metabolic model of Qaidamihabitans albus: 27 reactions and 40 genes.
The model file names no subsystems; reactions are grouped by the subsystem or pathway that their identifiers have in BiGG, VMH, KEGG or MetaCyc, so a group may be only a fragment of its pathway.
Identifiers like rop:ROP_30000 are KEGG genes, often of other species, which seem to stand in for this genome's matching genes.

1. 3-Mercaptopyruvate:cyanide sulfurtransferase, EC 2.8.1.2
   Mercaptopyruvate + Sulfite <=> Pyruvate + H2S2O3  (cytosol)
   Genes: rop:ROP_30000 or pmad:BAY61_30415 or bri:FDF13_08965 or aoi:AORI_2382

2. O3-Acetyl-L-serine acetate-lyase (adding hydrogen sulfide), EC 2.5.1.47, 2.5.1.48
   H2S2O3 + O-Acetyl-L-serine <=> S-sulfocysteine + Acetate + H+  (cytosol)
   Genes: cti:RALTA_A0788

3. Serine Acetyltransferase, EC 2.3.1.30
   Acetyl-CoA + L-Serine <=> O-Acetyl-L-serine + CoA  (cytosol)
   Genes: mpl:Mpal_1220

4. Cysteine Synthase, EC 2.5.1.47, 2.5.1.65
   H2S + O-Acetyl-L-serine => Acetate + L-Cysteine  (cytosol)
   Genes: svi:Svir_03020 or sesp:BN6_39490 or pfla:Pflav_073950

5. CGT, EC 2.6.1.1, 2.6.1.3
   L-Glutamate + Mercaptopyruvate <=> 2-Oxoglutarate + L-Cysteine  (cytosol)
   Genes: pmut:DPM13_18890 or ttn:TTX_0849 or pmad:BAY61_02595

6. L-Cysteate:2-oxoglutarate aminotransferase, EC 2.6.1.1
   L-Cysteate + 2-Oxoglutarate <=> 3-Sulfopyruvate + L-Glutamate  (cytosol)
   Genes: pmut:DPM13_18890 or ttn:TTX_0849 or pmad:BAY61_02595

7. 3-Sulfino-L-Alanine:2-Oxoglutarate Aminotransferase, EC 2.6.1.1
   3-Sulfinoalanine + 2-Oxoglutarate <=> 3-Sulfinopyruvate + L-Glutamate  (cytosol)
   Genes: pmut:DPM13_18890 or ttn:TTX_0849 or pmad:BAY61_02595

8. (R)-2-hydroxyacid:NAD+ oxidoreductase, EC 1.1.1.272, 1.1.1.337
   (2R)-3-Sulfolactate + NAD <=> NADH + H+ + 3-Sulfopyruvate  (cytosol)
   Genes: aab:A4R43_09020 or bfz:BAU07_07535

9. O-Acetyl-L-Homoserine Succinate-Lyase (Adding Cysteine), EC 2.5.1.48
   O-Acetyl-L-homoserine + L-Cysteine => Acetate + H+ + Cystathionine  (cytosol)
   Genes: ssyi:EKG83_32360 or pmad:BAY61_26700 or pmad:BAY61_00265

10. O-Succinylhomoserine (Thiol)-Lyase, EC 2.5.1.48, 4.2.99.9
   L-Cysteine + O-Succinyl-L-homoserine => (2R)-2-azaniumyl-4-{[(2R)-2-azaniumyl-2-carboxylatoethyl]sulfanyl}butanoate + Succinate + H+  (cytosol)
   Genes: ssyi:EKG83_32360 or pmad:BAY61_26700 or pmad:BAY61_00265

11. Cysteine Dioxygenase, EC 1.13.11.20
   O2 + L-Cysteine <=> H+ + 3-Sulfinoalanine  (cytosol)
   Genes: mfu:LILAB_04065 or mpro:BJP34_25690

12. S-Methyl-5'-Thioadenosine:Phosphate S-Methyl-5-Thio-Alpha-D-Ribosyl-Transferase, EC 2.4.2.28
   methylthioribose-1-phosphate + Adenine => Phosphate + 5-Methylthioadenosine  (cytosol)
   Genes: tmr:Tmar_1098 or thef:E1B22_09150

13. Putrescine Aminopropyltransferase, EC 2.5.1.16
   S-Adenosylmethioninamine + Putrescine <=> 5-Methylthioadenosine + Spermidine + H+  (cytosol)
   Genes: cgc:Cyagr_2519 or sacc:EYD13_13730 or svi:Svir_02190

14. S-Adenosylmethioninamine:Spermidine 3-Aminopropyltransferase, EC 2.5.1.16, 2.5.1.22
   Spermine + H+ + 5-Methylthioadenosine <=> Spermidine + S-Adenosylmethioninamine  (cytosol)
   Genes: cgc:Cyagr_2519 or sacc:EYD13_13730 or svi:Svir_02190

15. 5-Methylthio-5-deoxy-D-ribose-1-phosphate ketol-isomerase, EC 5.3.1.23
   methylthioribose-1-phosphate <=> methylthioribulose-1-phosphate  (cytosol)
   Genes: svi:Svir_08600

16. Homoserine O-Succinyltransferase, EC 2.3.1.46
   Succinyl-CoA + L-Homoserine => CoA + O-Succinyl-L-homoserine  (cytosol)
   Genes: ssyi:EKG83_28255

17. METBALT-RXN, EC 2.5.1.48, 4.3.1.-
   O-Succinyl-L-homoserine + H2O => NH3 + Succinate + H+ + 2-Oxobutyrate  (cytosol)
   Genes: ssyi:EKG83_32360 or pmad:BAY61_26700 or pmad:BAY61_00265

18. Acetyl-CoA:L-homoserine O-acetyltransferase, EC 2.3.1.31
   Acetyl-CoA + L-Homoserine => CoA + O-Acetyl-L-homoserine  (cytosol)
   Genes: ssyi:EKG83_28255

19. O-Acetyl-L-Homoserine:Hydrogen Sulfide S-(3-Amino-3-Carboxypropyl)Transferase, EC 2.5.1.49, 4.2.99.10
   H2S + O-Acetyl-L-homoserine => Acetate + Homocysteine  (cytosol)
   Genes: thep:DYI95_006930

20. 5-Methyltetrahydropteroyltriglutamate---Homocysteine S-Methyltransferase, EC 2.1.1.14
   Homocysteine + 5-Methyltetrahydropteroyltri-L-glutamate => Tetrahydropteroyltri-L-glutamate + L-Methionine  (cytosol)
   Genes: pmad:BAY61_29530 or gry:D7I44_01340

21. Methionine Adenosyltransferase, EC 2.5.1.6
   L-Methionine + H2O + ATP => Phosphate + PPi + S-Adenosyl-L-methionine + H+  (cytosol)
   Genes: aab:A4R43_04765 or pmad:BAY61_22790

22. Adenosylmethionine Decarboxylase, EC 4.1.1.50
   S-Adenosyl-L-methionine + H+ => CO2 + S-Adenosylmethioninamine  (cytosol)
   Genes: svi:Svir_24630

23. S-Adenosyl-L-methionine:L-homocysteine S-methyltransferase, EC 2.1.1.10
   S-Adenosyl-L-methionine + Homocysteine => S-Adenosyl-homocysteine + L-Methionine + H+  (cytosol)
   Genes: sen:SACE_3890

24. ADENOSYLHOMOCYSTEINASE-RXN, EC 3.3.1.1
   H2O + S-Adenosyl-homocysteine <=> Homocysteine + Adenosine  (cytosol)
   Genes: osp:Odosp_1429 or pmad:BAY61_26205 or pmad:BAY61_22775

25. 5-Methyltetrahydrofolate:L-homocysteine S-methyltransferase, EC 2.1.1.13
   Homocysteine + 5-Methyltetrahydrofolate <=> L-Methionine + Tetrahydrofolate  (cytosol)
   Genes: pmad:BAY61_22780 or aori:SD37_19505

26. L-methionine:oxidized-thioredoxin S-oxidoreductase, EC 1.8.4.13, 1.8.4.14
   H2O + L-Methionine + trdox <=> L-Methionine S-oxide + trdrd  (cytosol)
   Genes: cthe:Chro_3056

27. DNA (cytosine-5-)-methyltransferase, EC 2.1.1.37
   DNA cytosine + S-Adenosyl-L-methionine <=> DNA 5-methylcytosine + S-Adenosyl-homocysteine + H+  (cytosol)
   Genes: plh:VT85_23895

Subsystem: Cysteine and methionine metabolism